Organism: Limimaricola pyoseonensis. Proteins placed by automatic annotation (unreviewed entries).

Sub-pathway: 1-deoxy-D-xylulose 5-phosphate from D-glyceraldehyde 3-phosphate and pyruvate
Step 1 of 1: 1-deoxy-D-xylulose-5-phosphate synthase (EC 2.2.1.7). Genes: dxs (SAMN04488567_2315, A0A1G7EVZ4)
  D-glyceraldehyde 3-phosphate + pyruvate + H(+) = 1-deoxy-D-xylulose 5-phosphate + CO2 [RHEA:12605]

Pathway: 1-deoxy-D-xylulose 5-phosphate biosynthesis (metabolic intermediate biosynthesis) in Limimaricola pyoseonensis.
